Organism: Bacillus timonensis. Proteins placed by automatic annotation (unreviewed entries).

Sub-pathway: (S)-dihydroorotate from bicarbonate
Step 1 of 3: carbamoyl-phosphate synthase (glutamine-hydrolyzing) (EC 6.3.5.5); glutaminase (EC 3.5.1.2). Genes: carA (E1I69_15755, A0A4S3PNQ3), carA (E1I69_03820, A0A4S3PX15)
  hydrogencarbonate + L-glutamine + 2 ATP + H2O = carbamoyl phosphate + L-glutamate + 2 ADP + phosphate + 2 H(+) [RHEA:18633]
  L-glutamine + H2O = L-glutamate + NH4(+) [RHEA:15889]
Step 1 of 3: carbamoyl-phosphate synthase (glutamine-hydrolyzing) (EC 6.3.5.5); carbamoyl-phosphate synthase (ammonia) (EC 6.3.4.16). Genes: carB (E1I69_15750, A0A4S3PNU3), carB (E1I69_03825, A0A4S3PZ64)
  hydrogencarbonate + L-glutamine + 2 ATP + H2O = carbamoyl phosphate + L-glutamate + 2 ADP + phosphate + 2 H(+) [RHEA:18633]
  hydrogencarbonate + NH4(+) + 2 ATP = carbamoyl phosphate + 2 ADP + phosphate + 2 H(+) [RHEA:18029]
Step 2 of 3: aspartate carbamoyltransferase (EC 2.1.3.2). Genes: pyrB (E1I69_03810, A0A4S3PWZ9)
  carbamoyl phosphate + L-aspartate = N-carbamoyl-L-aspartate + phosphate + H(+) [RHEA:20013]
Step 3 of 3: dihydroorotase (EC 3.5.2.3). Genes: pyrC (E1I69_03815, A0A4S3PX21)
  (S)-dihydroorotate + H2O = N-carbamoyl-L-aspartate + H(+) [RHEA:24296]

Sub-pathway: orotate from (S)-dihydroorotate (NAD(+) route)
Step 1 of 1: dihydroorotate dehydrogenase (NAD(+)) (EC 1.3.1.14). Genes: pyrD (E1I69_03835, A0A4S3PXR7)
  (S)-dihydroorotate + NAD(+) = orotate + NADH + H(+) [RHEA:13513]
  (S)-dihydroorotate + A = orotate + AH2 [RHEA:18073]

Sub-pathway: UMP from orotate
Step 1 of 2: orotate phosphoribosyltransferase (EC 2.4.2.10). Genes: pyrE (E1I69_03845, A0A4S3PY22)
  orotidine 5'-phosphate + diphosphate = orotate + 5-phospho-alpha-D-ribose 1-diphosphate [RHEA:10380]
Step 2 of 2: orotidine-5'-phosphate decarboxylase (EC 4.1.1.23). Genes: pyrF (E1I69_03840, A0A4S3PXW5)
  orotidine 5'-phosphate + H(+) = UMP + CO2 [RHEA:11596]

Not placed at a step:
Other members. Genes: pyrK (E1I69_03830, A0A4V3V895)

Pathway: UMP biosynthesis via de novo pathway (pyrimidine metabolism) in Bacillus timonensis.
